Organism: Lusitaniella coriacea LEGE 07157. Proteins placed by automatic annotation (unreviewed entries).

Sub-pathway: iminoaspartate from L-aspartate (oxidase route)
Step 1 of 1: L-aspartate oxidase (EC 1.4.3.16). Genes: nadB (IQ249_23880, A0A8J7IXQ4)
  L-aspartate + O2 = iminosuccinate + H2O2 [RHEA:25876]

Sub-pathway: nicotinate D-ribonucleotide from nicotinate
Step 1 of 1: nicotinate phosphoribosyltransferase (EC 6.3.4.21). Genes: IQ249_10290 (A0A8J7DWS5)
  5-phospho-alpha-D-ribose 1-diphosphate + nicotinate + ATP + H2O = nicotinate beta-D-ribonucleotide + ADP + phosphate + diphosphate [RHEA:36163]

Sub-pathway: quinolinate from iminoaspartate
Step 1 of 1: quinolinate synthase (EC 2.5.1.72). Genes: nadA (IQ249_11040, A0A8J7J2M4)
  iminosuccinate + dihydroxyacetone phosphate = quinolinate + phosphate + 2 H2O + H(+) [RHEA:25888]

Sub-pathway: nicotinate D-ribonucleotide from quinolinate
Step 1 of 1: nicotinate-nucleotide diphosphorylase (carboxylating) (EC 2.4.2.19). Genes: IQ249_23355 (A0A8J7E1H8)
  nicotinate beta-D-ribonucleotide + CO2 + diphosphate = quinolinate + 5-phospho-alpha-D-ribose 1-diphosphate + 2 H(+) [RHEA:12733]

Sub-pathway: deamido-NAD(+) from nicotinate D-ribonucleotide
Step 1 of 1: nicotinate-nucleotide adenylyltransferase (EC 2.7.7.18). Genes: IQ249_10285 (A0A8J7J2A8)
  nicotinate beta-D-ribonucleotide + ATP + H(+) = deamido-NAD(+) + diphosphate [RHEA:22860]

Sub-pathway: NAD(+) from deamido-NAD(+) (L-Gln route)
Step 1 of 1: NAD(+) synthase (glutamine-hydrolyzing) (EC 6.3.5.1). Genes: nadE (IQ249_10265, A0A8J7JAH2)
  deamido-NAD(+) + L-glutamine + ATP + H2O = L-glutamate + AMP + diphosphate + NAD(+) + H(+) [RHEA:24384]

Pathway: NAD(+) biosynthesis (cofactor biosynthesis) in Lusitaniella coriacea LEGE 07157.
